Organism: Fragaria vesca

Inferred computationally, by protein orthology, from the curated rice pathway; names of forms and residue numbers follow that pathway's proteins.

Steps, following the curated links (steps without a link are placed after those that make their inputs):

Step 1: Formation of dihydroceramide
Equation: SPA [endoplasmic reticulum membrane] + LCFA-CoA [cytosol] -> DHCE [endoplasmic reticulum membrane] + CoA-SH [cytosol]
Catalyst: mrna26168.1-v1.0-hybrid [endoplasmic reticulum membrane], sphingosine N-acyltransferase activity (EC 2.3.1.24)
Where:
  SPA = sphinganine
  LCFA-CoA = long-chain fatty acyl-CoA
  DHCE = dihydroceramide
  CoA-SH = coenzyme A(4-)
Followed by: step 3, step 2

Step 2: Formation of phytoceramide
Equation: O2 [cytosol] + DHCE [endoplasmic reticulum membrane] + NADPH [cytosol] -> phytoceramide [endoplasmic reticulum membrane] + H2O + NADP+ [cytosol]
Catalyst: FAH [endoplasmic reticulum membrane], fatty acid 2-hydroxylase activity
Where:
  FAH = any of mrna27540.1-v1.0-hybrid, Homologues of FAH
  Homologues of FAH = any of mrna20188.1-v1.0-hybrid, mrna20183.1-v1.0-hybrid

Step 3: Formation of CERA
Equation: DHCE [endoplasmic reticulum membrane] + O2 [cytosol] + NADPH [cytosol] -> CERA [endoplasmic reticulum membrane] + H2O + NADP+ [cytosol]
Catalyst: mrna30403.1-v1.0-hybrid [endoplasmic reticulum membrane], sphingolipid delta-4 desaturase activity (EC 1.14.19.17)
Where:
  CERA = N-acylsphingoid

Step 4: Formation of 3-ketosphinganine
Equation: L-Ser [cytosol] + PALM-CoA [cytosol] -> 3-ketosphinganine [endoplasmic reticulum membrane] + CO2 [cytosol] + CoA-SH [cytosol]
Catalyst: SPT [endoplasmic reticulum membrane], serine C-palmitoyltransferase activity (EC 2.3.1.50)
Where:
  L-Ser = L-serine zwitterion
  PALM-CoA = palmitoyl-CoA(4-)
  3-ketosphinganine = 3-dehydrosphinganine
  SPT = any of mrna01378.1-v1.0-hybrid, Homologues of SPT
  Homologues of SPT = any of mrna09142.1-v1.0-hybrid, mrna11985.1-v1.0-hybrid

Genes (8): mrna01378.1-v1.0-hybrid, mrna09142.1-v1.0-hybrid, mrna11985.1-v1.0-hybrid, mrna20183.1-v1.0-hybrid, mrna20188.1-v1.0-hybrid, mrna26168.1-v1.0-hybrid, mrna27540.1-v1.0-hybrid, mrna30403.1-v1.0-hybrid

Pathway: Sphingolipid metabolism
Plant Reactome R-FVE-1119325; GO: sphingolipid metabolic process (GO:0006665)

Parent pathway: Fatty acid and lipid metabolism